EMBL GEMs Cupriavidus gilardii CR3: Carbohydrates and related molecules
Organism: Cupriavidus gilardii CR3
9 reactions and 6 genes.
The model file names no subsystems; reactions are grouped by the subsystem or pathway that their identifiers have in BiGG, VMH, KEGG or MetaCyc, so a group may be only a fragment of its pathway.

1. Aldehyde dehydrogenase  propanal  NAD
   H2O + NAD+ + Propanal → 2 H+ + NADH + Propionate (n-C3:0)  (cytosol)
   Genes: WP_082371812.1

2. Aldehyde dehydrogenase  aminoacetaldehyde  NAD
   H2O + NAD+ + Aminoacetaldehyde → Glycine + H+ + NADH  (cytosol)
   Genes: WP_082371812.1

3. Aldehyde dehydrogenase  hexanal  NAD, EC 1.2.1.3, 1.2.1.36, 1.2.1.48
   H2O + NAD+ + Hexanal → 2 H+ + Hexanoate (n-C6:0) + NADH  (cytosol)
   Genes: WP_082371812.1

4. FORAMD, EC 3.5.1.49
   H2O + Formamide → Formate + Ammonium  (cytosol)
   Genes: WP_082371857.1

5. Galactarate dehydratase, EC 4.2.1.42
   D Galactarate → H2O + 5 Dehydro 4 deoxy D glucarate  (cytosol)
   Genes: WP_082371846.1

6. 5 dehydro 4 deoxyglucarate aldolase, EC 4.1.2.20
   5 Dehydro 4 deoxy D glucarate → Pyruvate + 2 Hydroxy 3 oxopropanoate  (cytosol)

7. 2 hydroxy 3 oxopropionate reductase  NAD, EC 1.1.1, 1.1.1.60
   (R)-Glycerate + NAD+ ⇌ H+ + NADH + 2 Hydroxy 3 oxopropanoate  (cytosol)
   Genes: FOB47_RS03805

8. Glucarate dehydratase, EC 4.2.1.40
   D-Glucarate → H2O + 5 Dehydro 4 deoxy D glucarate  (cytosol)
   Genes: WP_053821374.1

9. Maltodextrin glucosidase  dextrin
   2 H2O + Dextrin → 2 D-Glucose  (cytosol)
   Genes: WP_053823163.1